Lipoprotein biosynthesis (diacylglyceryl transfer) in Solidesulfovibrio fructosivorans JJ]

Class: Protein modification. Proteins placed by automatic annotation (unreviewed entries).

Member: phosphatidylglycerol--prolipoprotein diacylglyceryl transferase (EC 2.5.1.145). Genes: lgt (DesfrDRAFT_2861, E1JZ12)
  L-cysteinyl-[prolipoprotein] + a 1,2-diacyl-sn-glycero-3-phospho-(1'-sn-glycerol) = an S-1,2-diacyl-sn-glyceryl-L-cysteinyl-[prolipoprotein] + sn-glycerol 1-phosphate + H(+) [RHEA:56712]
